Transport in Aeromonas bestiarum (part 2 of 2)
Subsystem of Aeromonas_bestiarum_S11_bc11__testmultiplegenomes_RAST_fbamodel_SEED_model (TheMEMOLab/SalmonMicrobialGenomeAtlas_SMGA), a genome-scale metabolic model of Aeromonas bestiarum. It holds 162 reactions and 258 genes.
The model file names no subsystems; reactions are grouped by the subsystem or pathway that their identifiers have in BiGG, VMH, KEGG or MetaCyc, so a group may be only a fragment of its pathway.

reaction | equation | compartment | EC | gene rule | PMID
rxn05173_c0: L arabinose transport via ABC system | H2O [cytosol_0] + ATP [cytosol_0] + L-Arabinose [extracellular_0] -> ADP [cytosol_0] + Phosphate [cytosol_0] + H+ [cytosol_0] + L-Arabinose [cytosol_0] | several | - | Aeromonas_bestiarum_S11_bc11__testmultiplegenomes.RAST.CDS.2819 or Aeromonas_bestiarum_S11_bc11__testmultiplegenomes.RAST.CDS.2818 or (Aeromonas_bestiarum_S11_bc11__testmultiplegenomes.RAST.CDS.2816 or Aeromonas_bestiarum_S11_bc11__testmultiplegenomes.RAST.CDS.2817) | -
rxn05608_c0: ATP phosphohydrolase disaccharide importing | H2O [cytosol_0] + ATP [cytosol_0] + Amylotriose [extracellular_0] -> ADP [cytosol_0] + Phosphate [cytosol_0] + H+ [cytosol_0] + Amylotriose [cytosol_0] | several | 3.6.3.18 | Aeromonas_bestiarum_S11_bc11__testmultiplegenomes.RAST.CDS.3697 or Aeromonas_bestiarum_S11_bc11__testmultiplegenomes.RAST.CDS.3147 | -
rxn05148_c0: Heme transport via ABC system | H2O [cytosol_0] + ATP [cytosol_0] + Heme [extracellular_0] -> ADP [cytosol_0] + Phosphate [cytosol_0] + Heme [cytosol_0] + H+ [cytosol_0] | several | - | Aeromonas_bestiarum_S11_bc11__testmultiplegenomes.RAST.CDS.3439 or Aeromonas_bestiarum_S11_bc11__testmultiplegenomes.RAST.CDS.3438 or Aeromonas_bestiarum_S11_bc11__testmultiplegenomes.RAST.CDS.3440 or Aeromonas_bestiarum_S11_bc11__testmultiplegenomes.RAST.CDS.3437 | -
rxn05494_c0: D alanine transport via proton symport | H+ [extracellular_0] + D-Alanine [extracellular_0] <-> H+ [cytosol_0] + D-Alanine [cytosol_0] | several | 2.A.3.1.- | Aeromonas_bestiarum_S11_bc11__testmultiplegenomes.RAST.CDS.1561 | -
rxn08762_c0: K plus importing ATPase | H2O [cytosol_0] + ATP [cytosol_0] + K+ [extracellular_0] -> ADP [cytosol_0] + Phosphate [cytosol_0] + H+ [cytosol_0] + K+ [cytosol_0] | several | 3.6.3.10, 3.6.3.12, 7.2.2.d | Aeromonas_bestiarum_S11_bc11__testmultiplegenomes.RAST.CDS.435 or Aeromonas_bestiarum_S11_bc11__testmultiplegenomes.RAST.CDS.433 or Aeromonas_bestiarum_S11_bc11__testmultiplegenomes.RAST.CDS.436 | -
rxn08475_c0: iron (II) transport via diffusion (extracellular to periplasm) | Fe2+ [cytosol_0] <-> Fe2+ [extracellular_0] | several | - | Aeromonas_bestiarum_S11_bc11__testmultiplegenomes.RAST.CDS.1991 | -
rxn05170_c0: Maltose-ABC transport | H2O [cytosol_0] + ATP [cytosol_0] + Maltose [extracellular_0] -> ADP [cytosol_0] + Phosphate [cytosol_0] + H+ [cytosol_0] + Maltose [cytosol_0] | several | 3.6.3.18, 3.6.3.19, 3.A.1.1.- | Aeromonas_bestiarum_S11_bc11__testmultiplegenomes.RAST.CDS.3150 or Aeromonas_bestiarum_S11_bc11__testmultiplegenomes.RAST.CDS.728 or Aeromonas_bestiarum_S11_bc11__testmultiplegenomes.RAST.CDS.3697 or Aeromonas_bestiarum_S11_bc11__testmultiplegenomes.RAST.CDS.3149 or Aeromonas_bestiarum_S11_bc11__testmultiplegenomes.RAST.CDS.729 or Aeromonas_bestiarum_S11_bc11__testmultiplegenomes.RAST.CDS.3147 or Aeromonas_bestiarum_S11_bc11__testmultiplegenomes.RAST.CDS.3148 | -
rxn05181_c0: Glycine betaine transport via ABC system | H2O [cytosol_0] + ATP [cytosol_0] + BET [extracellular_0] -> ADP [cytosol_0] + Phosphate [cytosol_0] + H+ [cytosol_0] + BET [cytosol_0] | several | 3.A.1.12.- | Aeromonas_bestiarum_S11_bc11__testmultiplegenomes.RAST.CDS.3922 or Aeromonas_bestiarum_S11_bc11__testmultiplegenomes.RAST.CDS.3924 or Aeromonas_bestiarum_S11_bc11__testmultiplegenomes.RAST.CDS.3923 | -
rxn05579_c0: Glycine betaine transport via proton symport reversible | H+ [extracellular_0] + BET [extracellular_0] <-> H+ [cytosol_0] + BET [cytosol_0] | several | 2.A.1.6.- | Aeromonas_bestiarum_S11_bc11__testmultiplegenomes.RAST.CDS.22 | -
rxn05215_c0: Alanine Sodium symporter | L-Alanine [extracellular_0] + Na+ [extracellular_0] -> L-Alanine [cytosol_0] + Na+ [cytosol_0] | several | - | Aeromonas_bestiarum_S11_bc11__testmultiplegenomes.RAST.CDS.1561 | -
rxn05663_c0: L-tryptophan transport in via proton symport | L-Tryptophan [extracellular_0] + H+ [extracellular_0] <-> L-Tryptophan [cytosol_0] + H+ [cytosol_0] | several | 2.A.3.1.- | Aeromonas_bestiarum_S11_bc11__testmultiplegenomes.RAST.CDS.320 or Aeromonas_bestiarum_S11_bc11__testmultiplegenomes.RAST.CDS.2048 | -
rxn05153_c0: sulfate transporting ATPase | H2O [cytosol_0] + ATP [cytosol_0] + Sulfate [extracellular_0] -> ADP [cytosol_0] + Phosphate [cytosol_0] + Sulfate [cytosol_0] + H+ [cytosol_0] | several | 3.6.3.25 | (Aeromonas_bestiarum_S11_bc11__testmultiplegenomes.RAST.CDS.963 and Aeromonas_bestiarum_S11_bc11__testmultiplegenomes.RAST.CDS.961 and Aeromonas_bestiarum_S11_bc11__testmultiplegenomes.RAST.CDS.962 and Aeromonas_bestiarum_S11_bc11__testmultiplegenomes.RAST.CDS.959) or Aeromonas_bestiarum_S11_bc11__testmultiplegenomes.RAST.CDS.3637 | -
rxn05195_c0: ATP phosphohydrolase ferric ion transporting | H2O [cytosol_0] + ATP [cytosol_0] + fe3 [extracellular_0] -> ADP [cytosol_0] + Phosphate [cytosol_0] + H+ [cytosol_0] + fe3 [cytosol_0] | several | 3.6.3.30, 7.2.2.e | unknown gene | -
rxn10163_c0: Tetradecanoate transport via proton symport | H+ [extracellular_0] + Myristic acid [extracellular_0] <-> H+ [cytosol_0] + Myristic acid [cytosol_0] | several | - | Aeromonas_bestiarum_S11_bc11__testmultiplegenomes.RAST.CDS.2595 or Aeromonas_bestiarum_S11_bc11__testmultiplegenomes.RAST.CDS.2594 or Aeromonas_bestiarum_S11_bc11__testmultiplegenomes.RAST.CDS.2593 | -
rxn05618_c0: manganese transport in via proton symport | Mn2+ [extracellular_0] + H+ [extracellular_0] -> Mn2+ [cytosol_0] + H+ [cytosol_0] | several | 2.A.55.-.- | Aeromonas_bestiarum_S11_bc11__testmultiplegenomes.RAST.CDS.1072 | -
rxn08241_c0: cobalt (Co+2) transport via diffusion (extracellular to periplasm) | Co2+ [cytosol_0] <-> Co2+ [extracellular_0] | several | - | Aeromonas_bestiarum_S11_bc11__testmultiplegenomes.RAST.CDS.2285 or Aeromonas_bestiarum_S11_bc11__testmultiplegenomes.RAST.CDS.4371 | -
rxn05613_c0: L-methionine S-oxide transport via ABC system | H2O [cytosol_0] + ATP [cytosol_0] + L-Methionine S-oxide [extracellular_0] -> ADP [cytosol_0] + Phosphate [cytosol_0] + H+ [cytosol_0] + L-Methionine S-oxide [cytosol_0] | several | - | Aeromonas_bestiarum_S11_bc11__testmultiplegenomes.RAST.CDS.1281 and (Aeromonas_bestiarum_S11_bc11__testmultiplegenomes.RAST.CDS.3517 or Aeromonas_bestiarum_S11_bc11__testmultiplegenomes.RAST.CDS.3519) and (Aeromonas_bestiarum_S11_bc11__testmultiplegenomes.RAST.CDS.1280 or Aeromonas_bestiarum_S11_bc11__testmultiplegenomes.RAST.CDS.2059) | -
rxn08715_c0: Mercury (Hg+2) ABC transporter (periplasm) | H2O [cytosol_0] + ATP [cytosol_0] + Hg2+ [cytosol_0] -> ADP [cytosol_0] + Phosphate [cytosol_0] + H+ [cytosol_0] + Hg2+ [extracellular_0] | several | - | Aeromonas_bestiarum_S11_bc11__testmultiplegenomes.RAST.CDS.987 or Aeromonas_bestiarum_S11_bc11__testmultiplegenomes.RAST.CDS.508 | -
rxn05603_c0: D-malate transport in via proton symport | H+ [extracellular_0] + D-Malate [extracellular_0] <-> H+ [cytosol_0] + D-Malate [cytosol_0] | several | - | Aeromonas_bestiarum_S11_bc11__testmultiplegenomes.RAST.CDS.1554 or Aeromonas_bestiarum_S11_bc11__testmultiplegenomes.RAST.CDS.2933 | -
rxn05189_c0: Fe(III)dicitrate-ABC transport | H2O [cytosol_0] + ATP [cytosol_0] + Fe(III)dicitrate [extracellular_0] -> ADP [cytosol_0] + Phosphate [cytosol_0] + H+ [cytosol_0] + Fe(III)dicitrate [cytosol_0] | several | 3.6.3.34, 7.2.2.r | Aeromonas_bestiarum_S11_bc11__testmultiplegenomes.RAST.CDS.2275 and Aeromonas_bestiarum_S11_bc11__testmultiplegenomes.RAST.CDS.2686 | -
rxn05154_c0: ATP phosphohydrolase polar amino acid importing | H2O [cytosol_0] + ATP [cytosol_0] + L-Arginine [extracellular_0] -> ADP [cytosol_0] + Phosphate [cytosol_0] + L-Arginine [cytosol_0] + H+ [cytosol_0] | several | 3.6.3.21, 3.A.1.3.- | Aeromonas_bestiarum_S11_bc11__testmultiplegenomes.RAST.CDS.1016 or Aeromonas_bestiarum_S11_bc11__testmultiplegenomes.RAST.CDS.1014 or Aeromonas_bestiarum_S11_bc11__testmultiplegenomes.RAST.CDS.1018 or Aeromonas_bestiarum_S11_bc11__testmultiplegenomes.RAST.CDS.3128 or Aeromonas_bestiarum_S11_bc11__testmultiplegenomes.RAST.CDS.1015 | -
rxn08153_c0: arginine/ornithine antiporter (periplasm) | L-Arginine [extracellular_0] + Ornithine [cytosol_0] <-> L-Arginine [cytosol_0] + Ornithine [extracellular_0] | several | - | Aeromonas_bestiarum_S11_bc11__testmultiplegenomes.RAST.CDS.2665 or Aeromonas_bestiarum_S11_bc11__testmultiplegenomes.RAST.CDS.2967 or Aeromonas_bestiarum_S11_bc11__testmultiplegenomes.RAST.CDS.4362 or Aeromonas_bestiarum_S11_bc11__testmultiplegenomes.RAST.CDS.2355 or Aeromonas_bestiarum_S11_bc11__testmultiplegenomes.RAST.CDS.1922 or Aeromonas_bestiarum_S11_bc11__testmultiplegenomes.RAST.CDS.605 | -
rxn05303_c0: ARGt2 | L-Arginine [extracellular_0] + H+ [extracellular_0] <-> H+ [cytosol_0] + L-Arginine [cytosol_0] | several | - | unknown gene | -
rxn05156_c0: ornithine transport via ABC system | H2O [cytosol_0] + ATP [cytosol_0] + Ornithine [extracellular_0] -> ADP [cytosol_0] + Phosphate [cytosol_0] + Ornithine [cytosol_0] + H+ [cytosol_0] | several | 3.6.3.21 | Aeromonas_bestiarum_S11_bc11__testmultiplegenomes.RAST.CDS.3128 or Aeromonas_bestiarum_S11_bc11__testmultiplegenomes.RAST.CDS.3127 | -
rxn05160_c0: monosaccharide transporting ATPase | H2O [cytosol_0] + ATP [cytosol_0] + D-Ribose [extracellular_0] -> ADP [cytosol_0] + Phosphate [cytosol_0] + H+ [cytosol_0] + D-Ribose [cytosol_0] | several | 3.6.3.17 | Aeromonas_bestiarum_S11_bc11__testmultiplegenomes.RAST.CDS.2467 or Aeromonas_bestiarum_S11_bc11__testmultiplegenomes.RAST.CDS.2466 or Aeromonas_bestiarum_S11_bc11__testmultiplegenomes.RAST.CDS.2469 or Aeromonas_bestiarum_S11_bc11__testmultiplegenomes.RAST.CDS.2468 | -
rxn05201_c0: Hypoxanthine ion-coupled transport | H+ [extracellular_0] + HYXN [extracellular_0] <-> H+ [cytosol_0] + HYXN [cytosol_0] | several | - | Aeromonas_bestiarum_S11_bc11__testmultiplegenomes.RAST.CDS.2673 or Aeromonas_bestiarum_S11_bc11__testmultiplegenomes.RAST.CDS.108 | -
rxn05176_c0: thiosulfate transport via ABC system | H2O [cytosol_0] + ATP [cytosol_0] + H2S2O3 [extracellular_0] -> ADP [cytosol_0] + Phosphate [cytosol_0] + H+ [cytosol_0] + H2S2O3 [cytosol_0] | several | 3.6.3.25, 7.3.2.d | Aeromonas_bestiarum_S11_bc11__testmultiplegenomes.RAST.CDS.963 or Aeromonas_bestiarum_S11_bc11__testmultiplegenomes.RAST.CDS.959 | -
rxn08869_c0: maltohexaose transport via ABC system (periplasm) | H2O [cytosol_0] + ATP [cytosol_0] + Maltohexaose [extracellular_0] -> ADP [cytosol_0] + Phosphate [cytosol_0] + H+ [cytosol_0] + Maltohexaose [cytosol_0] | several | - | Aeromonas_bestiarum_S11_bc11__testmultiplegenomes.RAST.CDS.3697 or Aeromonas_bestiarum_S11_bc11__testmultiplegenomes.RAST.CDS.3147 | -
rxn05301_c0: TYRt6 | H+ [extracellular_0] + L-Tyrosine [extracellular_0] <-> H+ [cytosol_0] + L-Tyrosine [cytosol_0] | several | 2.A.3.1.- | Aeromonas_bestiarum_S11_bc11__testmultiplegenomes.RAST.CDS.2048 or Aeromonas_bestiarum_S11_bc11__testmultiplegenomes.RAST.CDS.2431 | -
rxn05187_c0: Vitamin ABC transport | H2O [cytosol_0] + ATP [cytosol_0] + Vitamin B12 [extracellular_0] -> ADP [cytosol_0] + Phosphate [cytosol_0] + H+ [cytosol_0] + Vitamin B12 [cytosol_0] | several | - | Aeromonas_bestiarum_S11_bc11__testmultiplegenomes.RAST.CDS.3012 or Aeromonas_bestiarum_S11_bc11__testmultiplegenomes.RAST.CDS.1998 or Aeromonas_bestiarum_S11_bc11__testmultiplegenomes.RAST.CDS.1999 | -
rxn08213_c0: choline transport via proton symport (periplasm) | H+ [extracellular_0] + Choline [extracellular_0] <-> H+ [cytosol_0] + Choline [cytosol_0] | several | - | Aeromonas_bestiarum_S11_bc11__testmultiplegenomes.RAST.CDS.4238 | -
rxn05197_c0: Uracil permease | H+ [extracellular_0] + Uracil [extracellular_0] <-> H+ [cytosol_0] + Uracil [cytosol_0] | several | 2.A.40.-.- | Aeromonas_bestiarum_S11_bc11__testmultiplegenomes.RAST.CDS.1643 or Aeromonas_bestiarum_S11_bc11__testmultiplegenomes.RAST.CDS.1643 | -
rxn05155_c0: ATP phosphohydrolase polar amino acid importing | H2O [cytosol_0] + ATP [cytosol_0] + L-Glutamine [extracellular_0] -> ADP [cytosol_0] + Phosphate [cytosol_0] + L-Glutamine [cytosol_0] + H+ [cytosol_0] | several | 3.6.3.21, 7.4.2.1 | Aeromonas_bestiarum_S11_bc11__testmultiplegenomes.RAST.CDS.1925 or (Aeromonas_bestiarum_S11_bc11__testmultiplegenomes.RAST.CDS.1130 or Aeromonas_bestiarum_S11_bc11__testmultiplegenomes.RAST.CDS.1129) | -
rxn09678_c0: L-glutamine reversible transport via proton symport | L-Glutamine [extracellular_0] + H+ [extracellular_0] <-> H+ [cytosol_0] + L-Glutamine [cytosol_0] | several | - | unknown gene | -
rxn10161_c0: Octadecanoate transport via proton symport | H+ [extracellular_0] + ocdca [extracellular_0] <-> H+ [cytosol_0] + ocdca [cytosol_0] | several | - | Aeromonas_bestiarum_S11_bc11__testmultiplegenomes.RAST.CDS.2594 or Aeromonas_bestiarum_S11_bc11__testmultiplegenomes.RAST.CDS.2595 or Aeromonas_bestiarum_S11_bc11__testmultiplegenomes.RAST.CDS.2593 | -
rxn10570_c0: Methanol diffusion | Methanol [extracellular_0] <-> Methanol [cytosol_0] | several | - | unknown gene | -
rxn05206_c0: Potassium uptake | K+ [cytosol_0] -> K+ [extracellular_0] | several | 1.A.1.-.- | Aeromonas_bestiarum_S11_bc11__testmultiplegenomes.RAST.CDS.4436 | -
rxn05646_c0: L-rhamnose transport via proton symport | H+ [extracellular_0] + L-Rhamnose [extracellular_0] <-> H+ [cytosol_0] + L-Rhamnose [cytosol_0] | several | - | Aeromonas_bestiarum_S11_bc11__testmultiplegenomes.RAST.CDS.3806 | -
rxn05177_c0: thiamine transport via ABC system | H2O [cytosol_0] + ATP [cytosol_0] + Thiamin [extracellular_0] -> ADP [cytosol_0] + Phosphate [cytosol_0] + H+ [cytosol_0] + Thiamin [cytosol_0] | several | 7.6.2.p | Aeromonas_bestiarum_S11_bc11__testmultiplegenomes.RAST.CDS.1240 and Aeromonas_bestiarum_S11_bc11__testmultiplegenomes.RAST.CDS.1241 and Aeromonas_bestiarum_S11_bc11__testmultiplegenomes.RAST.CDS.1239 | -
rxn09657_c0: Thiamine transporter | H+ [extracellular_0] + Thiamin [extracellular_0] <-> H+ [cytosol_0] + Thiamin [cytosol_0] | several | - | unknown gene | -
rxn05306_c0: PHEt6 | L-Phenylalanine [extracellular_0] + H+ [extracellular_0] <-> L-Phenylalanine [cytosol_0] + H+ [cytosol_0] | several | 2.A.3.1.- | Aeromonas_bestiarum_S11_bc11__testmultiplegenomes.RAST.CDS.2048 | -
rxn05605_c0: Maltose permease MAL31 | H+ [extracellular_0] + L-Malate [extracellular_0] <-> H+ [cytosol_0] + L-Malate [cytosol_0] | several | 2.A.56.-.- | Aeromonas_bestiarum_S11_bc11__testmultiplegenomes.RAST.CDS.3618 or Aeromonas_bestiarum_S11_bc11__testmultiplegenomes.RAST.CDS.3353 or Aeromonas_bestiarum_S11_bc11__testmultiplegenomes.RAST.CDS.1222 | -
rxn10188_c0: Fucose 1-phosphate transport via phosphate antiport | 2 Phosphate [cytosol_0] + L-Fucose 1-phosphate [extracellular_0] <-> 2 Phosphate [extracellular_0] + L-Fucose 1-phosphate [cytosol_0] | several | - | Aeromonas_bestiarum_S11_bc11__testmultiplegenomes.RAST.CDS.3409 | -
rxn05491_c0: adenine transport in via proton symport | H+ [extracellular_0] + Adenine [extracellular_0] <-> H+ [cytosol_0] + Adenine [cytosol_0] | several | - | Aeromonas_bestiarum_S11_bc11__testmultiplegenomes.RAST.CDS.1325 | -
rxn10415_c0: L-cystine transport via ABC system | H2O [cytosol_0] + ATP [cytosol_0] + L-Cystine [extracellular_0] <-> ADP [cytosol_0] + Phosphate [cytosol_0] + H+ [cytosol_0] + L-Cystine [cytosol_0] | several | 3.A.1.3.- | Aeromonas_bestiarum_S11_bc11__testmultiplegenomes.RAST.CDS.2035 or Aeromonas_bestiarum_S11_bc11__testmultiplegenomes.RAST.CDS.2033 or Aeromonas_bestiarum_S11_bc11__testmultiplegenomes.RAST.CDS.2032 | -
rxn18486_c0: ATP phosphohydrolase (disaccharide-importing) | H2O [cytosol_0] + ATP [cytosol_0] + Chitobiose [extracellular_0] -> ADP [cytosol_0] + Phosphate [cytosol_0] + H+ [cytosol_0] + Chitobiose [cytosol_0] | several | 3.6.3.18 | Aeromonas_bestiarum_S11_bc11__testmultiplegenomes.RAST.CDS.1607 or Aeromonas_bestiarum_S11_bc11__testmultiplegenomes.RAST.CDS.1611 or Aeromonas_bestiarum_S11_bc11__testmultiplegenomes.RAST.CDS.1610 or Aeromonas_bestiarum_S11_bc11__testmultiplegenomes.RAST.CDS.1608 or Aeromonas_bestiarum_S11_bc11__testmultiplegenomes.RAST.CDS.1609 | -
rxn08070_c0: Adenosylcobalamin transport via ABC system (periplasm) | H2O [cytosol_0] + ATP [cytosol_0] + Calomide [extracellular_0] -> ADP [cytosol_0] + Phosphate [cytosol_0] + H+ [cytosol_0] + Calomide [cytosol_0] | several | 3.6.3.33 | Aeromonas_bestiarum_S11_bc11__testmultiplegenomes.RAST.CDS.1998 or Aeromonas_bestiarum_S11_bc11__testmultiplegenomes.RAST.CDS.3012 or Aeromonas_bestiarum_S11_bc11__testmultiplegenomes.RAST.CDS.1999 | -
rxn08098_c0: D-alanyl-D-alanine (DalaDala) transport via ABC system (periplasm) | H2O [cytosol_0] + ATP [cytosol_0] + Ala-Ala [extracellular_0] -> ADP [cytosol_0] + Phosphate [cytosol_0] + H+ [cytosol_0] + Ala-Ala [cytosol_0] | several | 3.6.3.23 | Aeromonas_bestiarum_S11_bc11__testmultiplegenomes.RAST.CDS.3869 or Aeromonas_bestiarum_S11_bc11__testmultiplegenomes.RAST.CDS.3872 | -
rxn08233_c0: Chlorideproton antiport | H+ [cytosol_0] + 2 Cl- [extracellular_0] <-> H+ [extracellular_0] + 2 Cl- [cytosol_0] | several | - | Aeromonas_bestiarum_S11_bc11__testmultiplegenomes.RAST.CDS.4052 | -
rxn09690_c0: L-cysteine reversible transport via proton symport | L-Cysteine [extracellular_0] + H+ [extracellular_0] <-> H+ [cytosol_0] + L-Cysteine [cytosol_0] | several | - | unknown gene | -
rxn09696_c0: S adenosylmethionine permease SAM3 | S-Adenosyl-L-methionine [extracellular_0] + H+ [extracellular_0] <-> H+ [cytosol_0] + S-Adenosyl-L-methionine [cytosol_0] | several | - | unknown gene | -
rxn09693_c0: Biotin uptake | BIOT [extracellular_0] + H+ [extracellular_0] <-> H+ [cytosol_0] + BIOT [cytosol_0] | several | - | unknown gene | -
rxn05508_c0: L-asparagine transport in via proton symport | L-Asparagine [extracellular_0] + H+ [extracellular_0] <-> H+ [cytosol_0] + L-Asparagine [cytosol_0] | several | - | unknown gene | -
rxn05255_c0: folate transport via proton simport | H+ [extracellular_0] + Folate [extracellular_0] <-> H+ [cytosol_0] + Folate [cytosol_0] | several | - | unknown gene | -
rxn12666_c0: Pyridoxal transport | Pyridoxal [extracellular_0] <-> Pyridoxal [cytosol_0] | several | - | unknown gene | -
rxn05645_c0: riboflavin transport in via proton symport | Riboflavin [extracellular_0] + H+ [extracellular_0] <-> H+ [cytosol_0] + Riboflavin [cytosol_0] | several | - | unknown gene | -
rxn05300_c0: THRt2 | L-Threonine [extracellular_0] + H+ [extracellular_0] <-> L-Threonine [cytosol_0] + H+ [cytosol_0] | several | - | unknown gene | -
rxn05582_c0: glycine transport in/out via proton symport | Glycine [extracellular_0] + H+ [extracellular_0] <-> H+ [cytosol_0] + Glycine [cytosol_0] | several | 2.A.3.1.- | unknown gene | -
rxn05310_c0: Nicotinate transport Plasma membrane | Niacin [extracellular_0] <-> Niacin [cytosol_0] | several | - | unknown gene | -
rxn05528_c0: Copper transporting ATPase | H2O [cytosol_0] + ATP [cytosol_0] + Cu2+ [cytosol_0] -> ADP [cytosol_0] + Phosphate [cytosol_0] + Cu2+ [extracellular_0] + H+ [cytosol_0] | several | 3.6.3.-, 3.6.3.4, 3.A.3.-.- | Aeromonas_bestiarum_S11_bc11__testmultiplegenomes.RAST.CDS.987 or Aeromonas_bestiarum_S11_bc11__testmultiplegenomes.RAST.CDS.508 or Aeromonas_bestiarum_S11_bc11__testmultiplegenomes.RAST.CDS.2478 | -
rxn10481_c0: Copper transport via ABC system | H2O [cytosol_0] + ATP [cytosol_0] + Cu2+ [extracellular_0] -> ADP [cytosol_0] + Phosphate [cytosol_0] + Cu2+ [cytosol_0] + H+ [cytosol_0] | several | - | Aeromonas_bestiarum_S11_bc11__testmultiplegenomes.RAST.CDS.987 or Aeromonas_bestiarum_S11_bc11__testmultiplegenomes.RAST.CDS.508 or Aeromonas_bestiarum_S11_bc11__testmultiplegenomes.RAST.CDS.2478 | -
rxn05221_c0: Na plus Proline L symporter | L-Proline [extracellular_0] + Na+ [extracellular_0] <-> L-Proline [cytosol_0] + Na+ [cytosol_0] | several | - | Aeromonas_bestiarum_S11_bc11__testmultiplegenomes.RAST.CDS.4114 | -
rxn09193_c0: L-proline transport via diffusion (extracellular to periplasm) | L-Proline [cytosol_0] -> L-Proline [extracellular_0] | several | - | Aeromonas_bestiarum_S11_bc11__testmultiplegenomes.RAST.CDS.22 | -
rxn05165_c0: nonpolar amino acid transporting ATPase | H2O [cytosol_0] + ATP [cytosol_0] + L-Proline [extracellular_0] -> ADP [cytosol_0] + Phosphate [cytosol_0] + H+ [cytosol_0] + L-Proline [cytosol_0] | several | 3.6.3.22 | Aeromonas_bestiarum_S11_bc11__testmultiplegenomes.RAST.CDS.3924 or Aeromonas_bestiarum_S11_bc11__testmultiplegenomes.RAST.CDS.3923 or Aeromonas_bestiarum_S11_bc11__testmultiplegenomes.RAST.CDS.3922 | -
rxn05638_c0: L-proline transport in via proton symport | H+ [cytosol_0] + L-Proline [cytosol_0] -> H+ [extracellular_0] + L-Proline [extracellular_0] | several | - | Aeromonas_bestiarum_S11_bc11__testmultiplegenomes.RAST.CDS.22 | -
rxn08187_c0: Lysine/Cadaverine antiporter (periplasm) | L-Lysine [extracellular_0] + H+ [extracellular_0] + Cadaverine [cytosol_0] <-> L-Lysine [cytosol_0] + H+ [cytosol_0] + Cadaverine [extracellular_0] | several | - | Aeromonas_bestiarum_S11_bc11__testmultiplegenomes.RAST.CDS.3669 | -
rxn05305_c0: L lysine transport out via proton antiport reversible | L-Lysine [cytosol_0] + H+ [extracellular_0] <-> L-Lysine [extracellular_0] + H+ [cytosol_0] | several | - | Aeromonas_bestiarum_S11_bc11__testmultiplegenomes.RAST.CDS.4122 or Aeromonas_bestiarum_S11_bc11__testmultiplegenomes.RAST.CDS.4123 or Aeromonas_bestiarum_S11_bc11__testmultiplegenomes.RAST.CDS.215 or Aeromonas_bestiarum_S11_bc11__testmultiplegenomes.RAST.CDS.3367 or Aeromonas_bestiarum_S11_bc11__testmultiplegenomes.RAST.CDS.335 or Aeromonas_bestiarum_S11_bc11__testmultiplegenomes.RAST.CDS.3833 | -
rxn05151_c0: ATP phosphohydrolase polar amino acid importing | H2O [cytosol_0] + ATP [cytosol_0] + L-Lysine [extracellular_0] -> ADP [cytosol_0] + Phosphate [cytosol_0] + L-Lysine [cytosol_0] + H+ [cytosol_0] | several | 3.6.3.21 | Aeromonas_bestiarum_S11_bc11__testmultiplegenomes.RAST.CDS.3127 | -
rxn05298_c0: Na plus glutamate symport | L-Glutamate [extracellular_0] + Na+ [extracellular_0] <-> L-Glutamate [cytosol_0] + Na+ [cytosol_0] | several | - | Aeromonas_bestiarum_S11_bc11__testmultiplegenomes.RAST.CDS.83 or Aeromonas_bestiarum_S11_bc11__testmultiplegenomes.RAST.CDS.3914 | -
rxn05297_c0: GLUt2 | L-Glutamate [cytosol_0] + H+ [cytosol_0] -> L-Glutamate [extracellular_0] + H+ [extracellular_0] | several | - | Aeromonas_bestiarum_S11_bc11__testmultiplegenomes.RAST.CDS.2599 | -
rxn05161_c0: nonpolar amino acid transporting ATPase | H2O [cytosol_0] + ATP [cytosol_0] + L-Leucine [extracellular_0] -> ADP [cytosol_0] + Phosphate [cytosol_0] + H+ [cytosol_0] + L-Leucine [cytosol_0] | several | 3.6.3.22 | Aeromonas_bestiarum_S11_bc11__testmultiplegenomes.RAST.CDS.330 or Aeromonas_bestiarum_S11_bc11__testmultiplegenomes.RAST.CDS.332 or Aeromonas_bestiarum_S11_bc11__testmultiplegenomes.RAST.CDS.328 or Aeromonas_bestiarum_S11_bc11__testmultiplegenomes.RAST.CDS.329 or Aeromonas_bestiarum_S11_bc11__testmultiplegenomes.RAST.CDS.333 | -
rxn13339_c0: L-leucine transport in via proton antiport (vacuolar) | H+ [extracellular_0] + L-Leucine [cytosol_0] <-> H+ [cytosol_0] + L-Leucine [extracellular_0] | several | - | Aeromonas_bestiarum_S11_bc11__testmultiplegenomes.RAST.CDS.3661 | -
rxn05243_c0: Branched chain amino acid:H+ symporter (Leucine) | H+ [extracellular_0] + L-Leucine [extracellular_0] -> L-Leucine [cytosol_0] + H+ [cytosol_0] | several | - | unknown gene | -
rxn05219_c0: nonpolar amino acid transporting ATPase | H2O [cytosol_0] + ATP [cytosol_0] + L-Methionine [extracellular_0] -> ADP [cytosol_0] + Phosphate [cytosol_0] + L-Methionine [cytosol_0] + H+ [cytosol_0] | several | 3.6.3.22 | ((Aeromonas_bestiarum_S11_bc11__testmultiplegenomes.RAST.CDS.1280 or Aeromonas_bestiarum_S11_bc11__testmultiplegenomes.RAST.CDS.2059) and Aeromonas_bestiarum_S11_bc11__testmultiplegenomes.RAST.CDS.1281 and (Aeromonas_bestiarum_S11_bc11__testmultiplegenomes.RAST.CDS.3519 or Aeromonas_bestiarum_S11_bc11__testmultiplegenomes.RAST.CDS.3517)) or Aeromonas_bestiarum_S11_bc11__testmultiplegenomes.RAST.CDS.1283 | -
rxn05615_c0: L-methionine transport out via proton antiport | L-Methionine [cytosol_0] + H+ [extracellular_0] <-> L-Methionine [extracellular_0] + H+ [cytosol_0] | several | - | Aeromonas_bestiarum_S11_bc11__testmultiplegenomes.RAST.CDS.3661 | -
rxn09672_c0: L-methionine reversible transport via proton symport | L-Methionine [extracellular_0] + H+ [extracellular_0] -> H+ [cytosol_0] + L-Methionine [cytosol_0] | several | - | unknown gene | -
rxn05150_c0: zinc transport via ABC system | H2O [cytosol_0] + ATP [cytosol_0] + Zn2+ [extracellular_0] -> ADP [cytosol_0] + Phosphate [cytosol_0] + Zn2+ [cytosol_0] + H+ [cytosol_0] | several | 3.A.1.15.-, 7.2.2.s | Aeromonas_bestiarum_S11_bc11__testmultiplegenomes.RAST.CDS.4247 or Aeromonas_bestiarum_S11_bc11__testmultiplegenomes.RAST.CDS.4249 or Aeromonas_bestiarum_S11_bc11__testmultiplegenomes.RAST.CDS.4248 | -
rxn05315_c0: ZN2t4 | Zn2+ [cytosol_0] + H+ [extracellular_0] + K+ [extracellular_0] <-> Zn2+ [extracellular_0] + H+ [cytosol_0] + K+ [cytosol_0] | several | - | Aeromonas_bestiarum_S11_bc11__testmultiplegenomes.RAST.CDS.984 | -
rxn05175_c0: spermidine transport via ABC system | H2O [cytosol_0] + ATP [cytosol_0] + Spermidine [extracellular_0] -> ADP [cytosol_0] + Phosphate [cytosol_0] + H+ [cytosol_0] + Spermidine [cytosol_0] | several | 3.6.3.31 | (Aeromonas_bestiarum_S11_bc11__testmultiplegenomes.RAST.CDS.557 and Aeromonas_bestiarum_S11_bc11__testmultiplegenomes.RAST.CDS.558 and Aeromonas_bestiarum_S11_bc11__testmultiplegenomes.RAST.CDS.559) or Aeromonas_bestiarum_S11_bc11__testmultiplegenomes.RAST.CDS.4333 or Aeromonas_bestiarum_S11_bc11__testmultiplegenomes.RAST.CDS.4330 or Aeromonas_bestiarum_S11_bc11__testmultiplegenomes.RAST.CDS.4331 or Aeromonas_bestiarum_S11_bc11__testmultiplegenomes.RAST.CDS.4332 | -
rxn05652_c0: spermidine transport in via proton antiport | H+ [extracellular_0] + Spermidine [cytosol_0] <-> H+ [cytosol_0] + Spermidine [extracellular_0] | several | - | Aeromonas_bestiarum_S11_bc11__testmultiplegenomes.RAST.CDS.4060 or Aeromonas_bestiarum_S11_bc11__testmultiplegenomes.RAST.CDS.4061 | -
rxn09165_c0: Pantothenate sodium symporter (periplasm) | PAN [extracellular_0] + Na+ [extracellular_0] <-> PAN [cytosol_0] + Na+ [cytosol_0] | several | - | Aeromonas_bestiarum_S11_bc11__testmultiplegenomes.RAST.CDS.3900 | -
rxn05308_c0: Pantothenate reversible transport via proton symport | PAN [cytosol_0] + H+ [cytosol_0] -> H+ [extracellular_0] + PAN [extracellular_0] | several | - | unknown gene | -
rxn08924_c0: Mg2 plus importing ATPase | H2O [cytosol_0] + ATP [cytosol_0] + Mg [extracellular_0] -> ADP [cytosol_0] + Phosphate [cytosol_0] + H+ [cytosol_0] + Mg [cytosol_0] | several | 3.6.3.2, 7.2.2.m | unknown gene | -
rxn05616_c0: magnesium transport in/out via permease (no H+) | Mg [cytosol_0] <-> Mg [extracellular_0] | several | 1.A.35.-.- | Aeromonas_bestiarum_S11_bc11__testmultiplegenomes.RAST.CDS.4371 or Aeromonas_bestiarum_S11_bc11__testmultiplegenomes.RAST.CDS.2285 | -
rxn05179_c0: nonpolar amino acid transporting ATPase | H2O [cytosol_0] + ATP [cytosol_0] + L-Isoleucine [extracellular_0] -> ADP [cytosol_0] + Phosphate [cytosol_0] + H+ [cytosol_0] + L-Isoleucine [cytosol_0] | several | 3.6.3.22 | Aeromonas_bestiarum_S11_bc11__testmultiplegenomes.RAST.CDS.330 or Aeromonas_bestiarum_S11_bc11__testmultiplegenomes.RAST.CDS.332 or Aeromonas_bestiarum_S11_bc11__testmultiplegenomes.RAST.CDS.328 or Aeromonas_bestiarum_S11_bc11__testmultiplegenomes.RAST.CDS.329 or Aeromonas_bestiarum_S11_bc11__testmultiplegenomes.RAST.CDS.333 | -
rxn13321_c0: L-isoleucine transport in via proton antiport (vacuolar) | H+ [extracellular_0] + L-Isoleucine [cytosol_0] <-> H+ [cytosol_0] + L-Isoleucine [extracellular_0] | several | - | Aeromonas_bestiarum_S11_bc11__testmultiplegenomes.RAST.CDS.3661 | -
rxn05244_c0: Branched chain amino acid:H+ symporter (Isoleucine) | H+ [extracellular_0] + L-Isoleucine [extracellular_0] -> H+ [cytosol_0] + L-Isoleucine [cytosol_0] | several | - | unknown gene | -
rxn05168_c0: nonpolar amino acid transporting ATPase | H2O [cytosol_0] + ATP [cytosol_0] + L-Valine [extracellular_0] -> ADP [cytosol_0] + Phosphate [cytosol_0] + H+ [cytosol_0] + L-Valine [cytosol_0] | several | 3.6.3.22 | Aeromonas_bestiarum_S11_bc11__testmultiplegenomes.RAST.CDS.330 or Aeromonas_bestiarum_S11_bc11__testmultiplegenomes.RAST.CDS.332 or Aeromonas_bestiarum_S11_bc11__testmultiplegenomes.RAST.CDS.328 or Aeromonas_bestiarum_S11_bc11__testmultiplegenomes.RAST.CDS.329 or Aeromonas_bestiarum_S11_bc11__testmultiplegenomes.RAST.CDS.333 | -
rxn44043_c0: L-valine:proton antiport | H+ [extracellular_0] + L-Valine [cytosol_0] <-> H+ [cytosol_0] + L-Valine [extracellular_0] | several | - | Aeromonas_bestiarum_S11_bc11__testmultiplegenomes.RAST.CDS.3661 | -
rxn05669_c0: L-valine transport in via proton symport | L-Valine [extracellular_0] + H+ [extracellular_0] -> L-Valine [cytosol_0] + H+ [cytosol_0] | several | - | unknown gene | -